EMBL GEMs Caloramator proteoclasticus DSM 10124: Carbohydrates and related molecules
Organism: Caloramator proteoclasticus DSM 10124
8 reactions and 5 genes.
The model file names no subsystems; reactions are grouped by the subsystem or pathway that their identifiers have in BiGG, VMH, KEGG or MetaCyc, so a group may be only a fragment of its pathway.

- H2O + Cellobiose -> 2 D-Glucose in the extracellular space. Beta glucosidase  cellobiose (EC 3.2.1.21, 3.2.1.74), encoded by WP_073250139.1.
- H2O + Alpha Methyl D glucoside -> D-Glucose + Methanol in the extracellular space. Beta glucosidase  methyl alpha D glucoside (EC 3.2.1.21), encoded by WP_073250139.1.
- H2O + Beta Methylglucoside -> D-Glucose + Methanol in the extracellular space. Beta glucosidase (EC 3.2.1.21), encoded by WP_073250139.1.
- 2 Glyoxylate + H+ -> CO2 + 2 Hydroxy 3 oxopropanoate in the cytosol. Glyoxalate carboligase (EC 4.1.1.47), no gene assigned.
- (R)-Glycerate + NAD+ <-> H+ + NADH + 2 Hydroxy 3 oxopropanoate in the cytosol. 2 hydroxy 3 oxopropionate reductase  NAD (EC 1.1.1, 1.1.1.60), encoded by WP_027309108.1.
- 2 H2O + Dextrin -> 2 D-Glucose in the cytosol. Maltodextrin glucosidase  dextrin, encoded by WP_073248996.1.
- Beta D glucose 6 phosphate <-> Beta D Glucose 1 phosphate in the cytosol. B phosphoglucomutase (EC 5.4.2.6), encoded by WP_027307812.1.
- H2O + Salicin 6-phosphate -> D-Glucose 6-phosphate + 2 Hydroxymethyl phenol in the cytosol. Salicin 6 phosphate glucohydrolase (EC 3.2.1.86), encoded by WP_073250139.1 or WP_073250203.1.

Genes: WP_073250139.1, WP_027309108.1, WP_073248996.1, WP_027307812.1, WP_073250203.1